One subsystem of EMBL GEMs Desulfovibrio vulgaris str Hildenborough, a genome-scale metabolic model of Desulfovibrio vulgaris str Hildenborough: 4 reactions and 4 genes.
The model file names no subsystems; reactions are grouped by the subsystem or pathway that their identifiers have in BiGG, VMH, KEGG or MetaCyc, so a group may be only a fragment of its pathway.

- AMP + Inorganic triphosphate ⇌ ADP + Diphosphate in the cytosol. Adenylate kinase (Inorganic triphosphate) (EC 2.7.4.3), encoded by YP_011149.1.
- CMP + H+ + H2O → Ammonium + UMP in the cytosol. CMP deaminase (EC 3.5.4.12), encoded by YP_010421.1.
- ATP + Ammonium + UTP → ADP + CTP + 2 H+ + Phosphate in the cytosol. CTP synthase  NH3 (EC 6.3.4.2), encoded by YP_010842.1.
- H+ + H2O + 5-Methylcytosine ⇌ Ammonium + Thymine in the cytosol. 5-Methylcytosine aminohydrolase (EC 3.5.4.1), encoded by YP_010747.1.

Subsystem: Nucleotide Metabolism